Organism: Corythaixoides concolor. Proteins placed by automatic annotation (unreviewed entries).

Sub-pathway: betaine aldehyde from choline (cytochrome c reductase route)
Step 1 of 1: choline dehydrogenase (EC 1.1.99.1). Genes: Chdh (CORCON_R10153, A0A7L0FSP1)
  choline + A = betaine aldehyde + AH2 [RHEA:17433]

Pathway: betaine biosynthesis via choline pathway (amine and polyamine biosynthesis) in Corythaixoides concolor.
